Organism: Bermanella marisrubri. Proteins placed by automatic annotation (unreviewed entries).

Sub-pathway: FMN from riboflavin (ATP route)
Step 1 of 1: riboflavin kinase (EC 2.7.1.26); FAD synthase (EC 2.7.7.2). Genes: RED65_07969 (Q1N0A8)
  riboflavin + ATP = FMN + ADP + H(+) [RHEA:14357]
  FMN + ATP + H(+) = FAD + diphosphate [RHEA:17237]

Pathway: FMN biosynthesis (cofactor biosynthesis) in Bermanella marisrubri.
